Pathway: Glutathione metabolism - Candidatus Phycorickettsia trachydisci
KEGG pathway ptc00480
Organism: Candidatus Phycorickettsia trachydisci (Prokaryotes > Bacteria > Alphaproteobacteria > Phycorickettsia)
Derived from the reference map by orthology, which does not show that the pathway is active here.
Class: Metabolism > Metabolism of other amino acids

## Reactions
  Cys-Gly => Glycine + L-Cysteine. Cys-Gly + H2O <=> L-Cysteine + Glycine (R00899, EC 3.4.11.1). Catalysed by leucyl aminopeptidase: phytr_3910.
  RX + Glutathione => R-S-Glutathione. RX + Glutathione <=> Halide + R-S-Glutathione (R03522, EC 2.5.1.18). Catalysed by glutathione S-transferase: phytr_2780.
  R-S-Cysteinylglycine => S-Substituted L-cysteine + Glycine. R-S-Cysteinylglycine + H2O <=> S-Substituted L-cysteine + Glycine (R04951, EC 3.4.11.1). Catalysed by leucyl aminopeptidase: phytr_3910.
  NADP+ => NADPH. Isocitrate + NADP+ <=> 2-Oxoglutarate + CO2 + NADPH + H+ (R00267, EC 1.1.1.42). Catalysed by isocitrate dehydrogenase: phytr_550.
  Putrescine => Spermidine. S-Adenosylmethioninamine + Putrescine <=> 5'-Methylthioadenosine + Spermidine (R01920, EC 2.5.1.16). Catalysed by spermidine synthase: phytr_6600.
  Cadaverine => Aminopropylcadaverine. S-Adenosylmethioninamine + Cadaverine <=> 5'-Methylthioadenosine + Aminopropylcadaverine (R08359, EC 2.5.1.16). Catalysed by spermidine synthase: phytr_6600.
